One subsystem of AGORA2 Acinetobacter sp WC 141, a genome-scale metabolic model of Acinetobacter sp WC 141, version 2.01: 3 reactions and 2 genes.

1. Guanine Phosphoribosyltransferase, EC 2.4.2.22, 2.4.2.7, 2.4.2.8
   Guanine + 5-Phospho-alpha-D-ribose 1-diphosphate -> GMP + Diphosphate  (cytosol)
   Genes: ACINWC141_RS15900
   Rhea 25427; KEGG R01229; MetaNetX MNXR100409

2. Hypoxanthine Phosphoribosyltransferase (Hypoxanthine), EC 2.4.2.8
   Hypoxanthine + 5-Phospho-alpha-D-ribose 1-diphosphate -> IMP + Diphosphate  (cytosol)
   Genes: ACINWC141_RS15900
   Rhea 17976; KEGG R01132; MetaNetX MNXR100752

3. uracil phosphoribosyltransferase, EC 2.4.2.9
   5-Phospho-alpha-D-ribose 1-diphosphate + uracil -> Diphosphate + UMP  (cytosol)
   Genes: ACINWC141_RS18870 and unknown gene
   KEGG R00966; MetaNetX MNXR105142

Subsystem: Nucleotide salvage pathway